caffeoylglucarate biosynthesis

Organism: Arabidopsis thaliana
Source: AraCyc 15.0
This pathway was predicted computationally in this organism.

Identifier: PWY-6673
Pathway class: Phenylpropanoid Derivative Biosynthesis
Linked pathways: trans-caffeate -> phenylpropanoid biosynthesis, initial reactions
Evidence: computational

Summary:
Supporting evidence for this pathway in Arabidopsis thaliana col: Enzyme(s) that catalyzes one or more of the key reactions in this pathway were predicted in Arabidopsis thaliana col. 

Summary from MetaCyc:

In Solanum lycopersicum cotyledons, the major intermediates of phenylpropanoid metabolism are chlorogenic acid and 2-O-caffeoylglucarate. In quantitative analysis these two compounds appear to be in a precursor-product relation. Protein extracts of tomato cotyledons were able to catalyze the formation of caffeoylglucaric acid when chlorogenic acid was supplied as the acyl donor [PMID 16665274]. Glucaric acid is the oxidation product of glucose and 2-O-caffeoylglucarate is the acylated product.

The biosynthesis of the hydrocinnamic acid esters has for long been thought be similar to the caffeic acid ester, the chlorogenic acid. Alternate routes of enzymic synthesis are being pursued such as the possibility of chlorogenic acid acting as an acyl donor molecule for caffeoyltransferases [PMID 16667263]. 

Leaves of Solanum lycopersicum plants accumulate caffeate esters with quinate, glucarate and galactarate. These esters are formed by the action of three enzymes; caffeate CoA ligase, caffeoyl-CoA quinate caffeoyltransferase and chlorogenate-glucarate caffeoyltransferase as shown in the above pathway [PMID 20880851].

Reactions in order:
1. trans-caffeate + coenzyme A + ATP => trans-caffeoyl-CoA + AMP + diphosphate (EC 6.2.1.12; RXN-1126)
   enzyme: caffeate coenzyme A ligase, encoded by 4CL1 (AT1G51680.1), 4CL2 (AT3G21240.1); evidence: experimental, PMID 23644174, 10417722
2. trans-caffeoyl-CoA + L-quinate <=> trans-5-O-caffeoyl-D-quinate + coenzyme A (EC 2.3.1; RXN-2622)
   enzyme: AT4G13840.1, encoded by AT4G13840.1; evidence: computational
   enzyme: caffeoyl-CoA:quinate O-(hydroxycinnamoyl)transferase, encoded by AT5G48930.1; evidence: experimental, PMID 12381722, 15161961, 14503002. Note: The gene of Arabidopsis (At5g48930) has been shown to encode the hydroxycinnamoyl-Coenzyme A shikimate/quinate hydroxycinnamoyltransferase (HCT) both synthesizing and catabolizing the hydroxycinnamoylesters (coumaroyl/caffeoyl shikimate and quinate) involved in the phenylpropanoid pathway [PMID 12381722]. The function of the Arabidopsis gene was characterized by the observed effects of HCT gene repression by RNA silencing. The resulting plants show a dwarf phenotype and sterility. The silencing of HCT leads to altered soluble phenylpropanoid production, lignin content and composition (increased H units versus S units) with a favored production of guaiacyl lignin. That could be demonstrated in silencing the corresponding gene in Nicotiana benthamiana since the dwarf phenotype and sterility of Arabidopsis did not allow to gather enough tissue for in-depth investigation of the lignin polymer [PMID 15161961].
   enzyme: transferase, encoded by AT5G07870.1, AT5G01210.1, AT2G39980.1, AT5G07850.1; evidence: computational
3. D-glucarate + trans-5-O-caffeoyl-D-quinate => 2-O-caffeoylglucarate + L-quinate (EC 2.3.1.98; 2.3.1.98-RXN)
   enzyme: chlorogenate-glucarate O-hydroxycinnamoyltransferase, encoded by AT5G03980.1; evidence: computational

Genes (9): 4CL1, 4CL2, AT4G13840, HCT, AT5G07870, AT5G01210, AT2G39980, AT5G07850, AT5G03980
